RNA processing > RNA modification > mRNA methylation > adenosine N6-methylation > adenosine N6-methyltransferase complex > component MTB
Physcomitrium patens, MapMan bin assignment (PLAZA 5.0)

Identifier: 16.5.8.1.1.2
Parent bin: RNA processing > RNA modification > mRNA methylation > adenosine N6-methylation > adenosine N6-methyltransferase complex

Genes assigned to this bin (2):
- LOC112282262 (uncharacterized LOC112282262)
- LOC112283558 (uncharacterized LOC112283558)
